# Toluene degradation - Acinetobacter schindleri
KEGG pathway asj00623
Organism: Acinetobacter schindleri (Prokaryotes > Bacteria > other Gammaproteobacteria > Acinetobacter)
The steps and any description are KEGG's general ones. This genome's genes are matched to them by orthology.
Only part of this genome's gene assignments is listed here.
Class: Metabolism > Xenobiotics biodegradation and metabolism

Reactions:
  4-Methylcatechol => 3-Methyl-cis,cis-hexadienedioate. 4-Methylcatechol + Oxygen <=> 3-Methyl-cis,cis-hexadienedioate (R05299, EC 1.13.11.1). Catalysed by catechol 1,2-dioxygenase: catA (AsACE_CH01473).
  3-Methyl-cis,cis-hexadienedioate => 4-Methylmuconolactone. 4-Methylmuconolactone <=> 3-Methyl-cis,cis-hexadienedioate (R05300, EC 5.5.1.1). Catalysed by muconate cycloisomerase: catB (AsACE_CH01471).
  3-Methyl-cis,cis-hexadienedioate <=> 3-Methylmuconolactone (R09229, EC 5.5.1.1). Catalysed by muconate cycloisomerase: catB.
